Pathway: Phenylalanine metabolism - Kosakonia radicincitans
KEGG pathway krd00360
Organism: Kosakonia radicincitans (Prokaryotes > Bacteria > Enterobacteria > Kosakonia)
Derived from the reference map by orthology, which does not show that the pathway is active here.
Class: Metabolism > Amino acid metabolism

Reactions
(3S)-3-Hydroxyadipyl-CoA => 3-Oxoadipyl-CoA. (3S)-3-Hydroxyadipyl-CoA + NAD+ <=> 3-Oxoadipyl-CoA + NADH + H+ (R06941, EC 1.1.1.157). Catalysed by 3-hydroxybutyryl-CoA dehydrogenase: A3780_21195.
Phenyllactate <=> Phenylpyruvate. Phenyllactate + NAD+ <=> Phenylpyruvate + NADH + H+ (R01370, EC 1.1.1.237). Catalysed by hydroxycarboxylate dehydrogenase B: A3780_16540.
Phenylpyruvate <=> L-Phenylalanine. L-Phenylalanine + 2-Oxoglutarate <=> Phenylpyruvate + L-Glutamate (R00694, EC 2.6.1.1, 2.6.1.57, 2.6.1.9). Catalysed by aspartate aminotransferase: A3780_07880; histidinol-phosphate aminotransferase: A3780_14860; aromatic-amino-acid transaminase: A3780_21690, A3780_26285.
D-Phenylalanine => Phenylpyruvate. D-Phenylalanine + H2O + Quinone <=> Phenylpyruvate + Ammonia + Hydroquinone (R01374, EC 1.4.5.1). Catalysed by D-amino-acid dehydrogenase: A3780_13430.
D-Phenylalanine <=> Phenylpyruvate. D-Phenylalanine + 2-Oxoglutarate <=> Phenylpyruvate + D-Glutamate (R01582, EC 2.6.1.21). Catalysed by D-alanine transaminase: A3780_04105.
2-Phenylacetamide => Phenylacetic acid. 2-Phenylacetamide + H2O <=> Phenylacetic acid + Ammonia (R02540, EC 3.5.1.4). Catalysed by amidase: A3780_03615, A3780_10750, A3780_16595.
L-Phenylalanine => N-Acetyl-L-phenylalanine. Acetyl-CoA + L-Phenylalanine <=> CoA + N-Acetyl-L-phenylalanine (R00693, EC 2.3.1.53). Catalysed by L-phenylalanine/L-methionine N-acetyltransferase: A3780_23145.
L-Phenylalanine => 2-Phenylacetamide. L-Phenylalanine + Oxygen <=> 2-Phenylacetamide + CO2 (R00698, EC 1.11.1.21). Catalysed by catalase-peroxidase: A3780_13075.
Phenyllactate <=> Phenylpyruvate. Phenyllactate + NADP+ <=> Phenylpyruvate + NADPH + H+ (R01371, EC 1.1.1.237). Catalysed by hydroxycarboxylate dehydrogenase B: A3780_16540.
